# Novobiocin biosynthesis - Staphylococcus felis
KEGG pathway sfq00401
Organism: Staphylococcus felis (Prokaryotes > Bacteria > Bacilli > Staphylococcus)
Projected from a reference pathway through KEGG orthologs, so not all of it need apply to this organism.
Only part of this genome's gene assignments is listed here.
Class: Metabolism > Biosynthesis of other secondary metabolites

Reactions
* L-Tyrosine <=> 3-(4-Hydroxyphenyl)pyruvate. L-Tyrosine + 2-Oxoglutarate <=> 3-(4-Hydroxyphenyl)pyruvate + L-Glutamate (R00734, EC 2.6.1.9). Catalysed by histidinol-phosphate aminotransferase: hisC (C7J90_01120), C7J90_04335.
* Prephenate => 3-(4-Hydroxyphenyl)pyruvate. Prephenate + NAD+ <=> 3-(4-Hydroxyphenyl)pyruvate + CO2 + NADH + H+ (R01728, EC 1.3.1.12). Catalysed by prephenate dehydrogenase: C7J90_08600.
